Organism: Pelotomaculum propionicicum. Proteins placed by automatic annotation (unreviewed entries).

Sub-pathway: L-homoserine from L-aspartate
Step 1 of 3: aspartate kinase (EC 2.7.2.4). Genes: ask (Pmgp_02878, A0A4Y7RM77), lysC (Pmgp_01362, A0A4Y7RRY6)
  L-aspartate + ATP = 4-phospho-L-aspartate + ADP [RHEA:23776]
Step 2 of 3: aspartate-semialdehyde dehydrogenase (EC 1.2.1.11). Genes: asd (Pmgp_02879, A0A4Y7RLP0)
  L-aspartate 4-semialdehyde + phosphate + NADP(+) = 4-phospho-L-aspartate + NADPH + H(+) [RHEA:24284]
Step 3 of 3: homoserine dehydrogenase (EC 1.1.1.3). Genes: hom (Pmgp_01364, A0A4Y7RSQ0)
  L-homoserine + NADP(+) = L-aspartate 4-semialdehyde + NADPH + H(+) [RHEA:15761]

Sub-pathway: L-methionine from L-homocysteine (MetH route)
Step 1 of 1: methionine synthase (EC 2.1.1.13). Genes: metH_4 (Pmgp_03748, A0A4Y7RC50)
  (6S)-5-methyl-5,6,7,8-tetrahydrofolate + L-homocysteine = (6S)-5,6,7,8-tetrahydrofolate + L-methionine [RHEA:11172]

Sub-pathway: O-acetyl-L-homoserine from L-homoserine
Step 1 of 1: homoserine O-acetyltransferase (EC 2.3.1.31). Genes: metX (Pmgp_01451, A0A4Y7RRN1)
  L-homoserine + acetyl-CoA = O-acetyl-L-homoserine + CoA [RHEA:13701]

Pathway: L-methionine biosynthesis via de novo pathway (amino-acid biosynthesis) in Pelotomaculum propionicicum.
